Protein sumoylation in Bifiguratus adelaidae

Class: Protein modification. Proteins placed by automatic annotation (unreviewed entries).

Other members. Genes: BZG36_02843 (A0A261Y0X3), BZG36_02792 (A0A261Y1J0), BZG36_01449 (A0A261Y4Z6)
